Target: Epm2aip1
Organism: Mus musculus (translated from human by orthology)
Identifier: Q8VEH5
Protein name: EPM2A-interacting protein 1

Regulation collected from pathway and interaction resources:
1. E2f4 (Transcription factor E2F4) regulates transcription of Epm2aip1 [HTRIdb; PMID 17531812]
2. Binding partners, no direction known: Actn1 [HuRI, InnateDB, IntAct; PMID 25416956, 32296183]; Epm2aip1 [HuRI, IntAct; PMID 25416956, 32296183]; Mad2l1 [HINT, HuRI, IntAct; PMID 33961781, 32296183]; Serpinf1 [HINT, HuRI, IntAct; PMID 25910212, 25416956, 32296183]; Trim54 [HuRI, IntAct; PMID 25416956, 32296183]; Vps52 [HuRI, IntAct; PMID 25416956, 32296183]; Zbtb14 [HuRI, IntAct; PMID 25416956, 32296183]